Glycerophospholipid metabolism in Methanofollis formosanus

Class: Membrane lipid metabolism. Proteins placed by automatic annotation (unreviewed entries).

Member: geranylgeranylglycerol-phosphate geranylgeranyltransferase (EC 2.5.1.42). Genes: E2N92_10265 (A0A8G1EH24)
  sn-3-O-(geranylgeranyl)glycerol 1-phosphate + (2E,6E,10E)-geranylgeranyl diphosphate = 2,3-bis-O-(geranylgeranyl)-sn-glycerol 1-phosphate + diphosphate [RHEA:18109]
Member: sn-glycerol-1-phosphate dehydrogenase (EC 1.1.1.261). Genes: egsA (E2N92_04760, A0A8G1A066)
  sn-glycerol 1-phosphate + NADP(+) = dihydroxyacetone phosphate + NADPH + H(+) [RHEA:21416]
  sn-glycerol 1-phosphate + NAD(+) = dihydroxyacetone phosphate + NADH + H(+) [RHEA:21412]
Member: phosphoglycerol geranylgeranyltransferase (EC 2.5.1.41). Genes: E2N92_11605 (A0A8G1EGP1)
  sn-glycerol 1-phosphate + (2E,6E,10E)-geranylgeranyl diphosphate = sn-3-O-(geranylgeranyl)glycerol 1-phosphate + diphosphate [RHEA:23404]
Member: CDP-2,3-bis-(O-geranylgeranyl)-sn-glycerol synthase (EC 2.7.7.67). Genes: carS (E2N92_12990, A0A8G1EGX1)
  2,3-bis-O-(geranylgeranyl)-sn-glycerol 1-phosphate + CTP + H(+) = CDP-2,3-bis-O-(geranylgeranyl)-sn-glycerol + diphosphate [RHEA:25690]
Member: 2,3-bis-O-geranylgeranyl-sn-glycero-phospholipid reductase (EC 1.3.7.11). Genes: E2N92_04850 (A0A8G1A1S3)
  a 2,3-bis-O-phytanyl-sn-glycerol 1-phospholipid + 8 A = a 2,3-bis-O-(geranylgeranyl)-sn-glycerol 1-phospholipid + 8 AH2 [RHEA:64376]
  CDP-2,3-bis-O-(geranylgeranyl)-sn-glycerol + 8 AH2 = CDP-2,3-bis-O-(phytanyl)-sn-glycerol + 8 A [RHEA:84207]
  archaetidylserine + 8 AH2 = 2,3-bis-O-phytanyl-sn-glycero-3-phospho-L-serine + 8 A [RHEA:84215]
  2,3-bis-O-(phytanyl)-sn-glycerol 1-phosphate + 8 oxidized 2[4Fe-4S]-[ferredoxin] = 2,3-bis-O-(geranylgeranyl)-sn-glycerol 1-phosphate + 8 reduced 2[4Fe-4S]-[ferredoxin] + 16 H(+) [RHEA:36159]
  a 2,3-bis-O-phytanyl-sn-glycerol 1-phospholipid + 8 oxidized 2[4Fe-4S]-[ferredoxin] = a 2,3-bis-O-(geranylgeranyl)-sn-glycerol 1-phospholipid + 8 reduced 2[4Fe-4S]-[ferredoxin] + 16 H(+) [RHEA:54324]
